Malonyl-CoA biosynthesis in Faecalibacterium hattorii

Class: Lipid metabolism. Proteins placed by automatic annotation (unreviewed entries).

Sub-pathway: malonyl-CoA from acetyl-CoA
Step 1 of 1: acetyl-CoA carboxytransferase (EC 2.1.3.15). Genes: accA (C4N23_10610, A0A329U648), accD (C4N23_10615, A0A329UAZ2)
  N(6)-carboxybiotinyl-L-lysyl-[protein] + acetyl-CoA = N(6)-biotinyl-L-lysyl-[protein] + malonyl-CoA [RHEA:54728]
